D-ribose degradation in Bacillus nakamurai

Class: Carbohydrate metabolism. Proteins placed by automatic annotation (unreviewed entries).

Sub-pathway: D-ribose 5-phosphate from beta-D-ribopyranose
Step 1 of 2: D-ribose pyranase (EC 5.4.99.62). Genes: rbsD (AXI58_01790, A0A150F635)
  beta-D-ribopyranose = beta-D-ribofuranose [RHEA:25432]
Step 2 of 2: ribokinase (EC 2.7.1.15). Genes: rbsK (AXI58_01795, A0A150F4Y9)
  D-ribose + ATP = D-ribose 5-phosphate + ADP + H(+) [RHEA:13697]
